Organism: Brassica rapa ssp. Pekinensis
Source: ChinesecabbageCyc enzyme list, placed on PMN pathways by enzyme name (computationally predicted pathway/genome database)

Steps:
1. L-serine <=> D-serine (EC 5.1.1.10, 5.1.1.18)
   enzyme: serine racemase, encoded by BRAA02G029470.3.5C
2. D-serine => 2-aminoprop-2-enoate + H2O
   no enzyme is linked to this step in the database
3. 2-aminoprop-2-enoate => 2-iminopropanoate (spontaneous)
4. 2-iminopropanoate + H2O => pyruvate + ammonium (EC 3.5.99.10; spontaneous)
   enzyme: 2-iminopropanoate deaminase, encoded by BRAA03G039810.3.5C, BRAA05G027800.3.5C, BRAA01G028990.3.5C, BRAA01G034260.3.5C, BRAA01G034270.3.5C

Genes (6): BRAA02G029470.3.5C, BRAA03G039810.3.5C, BRAA05G027800.3.5C, BRAA01G028990.3.5C, BRAA01G034260.3.5C, BRAA01G034270.3.5C

Pathway name: D-serine metabolism

Identifier: PWY-6196
Synonyms: serine racemization; D serine biosynthesis
Pathway class: D-Amino Acid Degradation; Other Amino Acid Biosynthesis
Sub-pathways: D-serine degradation
Linked pathways: L-serine -> L-serine biosynthesis I
Evidence in the reference record: experimental
References: PMID 19249065

Summary (from the reference record of this pathway):
D-Amino acids are synthesized by amino acid racemases that catalyze the racemization of L- and D-amino acids, and a number of the enzymes such as alanine, aspartate, glutamate, serine, and phenylalanine racemase have been isolated and their genes cloned from microorganisms. Serine racemase is a unique enzyme discovered in eukaryotes, which requires pyridoxal 5-phosphate (PLP) as a coenzyme [PMID 19249065]. In plants, a number of D-amino acids such as D-alanine, D-aspartate, and D-glutamate were detected in pea seedlings barley grain, blossoms of hops and tobacco leaves.
